Methionine and cysteine metabolism in Enterococcus gallinarum ERR2221329
Subsystem of AGORA2 Enterococcus gallinarum ERR2221329, a genome-scale metabolic model of Enterococcus gallinarum ERR2221329, version 2.01. It holds 17 reactions and 18 genes.

reaction | equation | compartment | EC | gene rule | PMID
homoserine O-succinyltransferase | L-homoserine + Succinyl-CoA -> CoA + O-Succinyl-L-homoserine | cytosol | 2.3.1.46 | ERR2221329.contigs.RAST.CDS.2831 | -
O-succinylhomoserine lyase reversible | L-cysteine + O-Succinyl-L-homoserine <-> L-cystathionine + H+ + Succinate | cytosol | 4.2.99.9 | ERR2221329.contigs.RAST.CDS.2832 | -
Cystathionine G-Lyase | L-cystathionine + H2O -> 2-Oxobutanoate + L-cysteine + Ammonium | cytosol | 4.4.1.1 | ERR2221329.contigs.RAST.CDS.958 | -
O-succinylhomoserine lyase (elimination), reversible | H2O + O-Succinyl-L-homoserine <-> 2-Oxobutanoate + H+ + Ammonium + Succinate | cytosol | 4.2.99.9 | ERR2221329.contigs.RAST.CDS.2832 | -
Cysteine Desulfhydrase | L-cysteine + H2O -> Hydrogen sulfide + Ammonium + Pyruvate | cytosol | 4.4.1.1 | ERR2221329.contigs.RAST.CDS.958 or ERR2221329.contigs.RAST.CDS.102 | -
cysteine synthase | O-Acetyl-L-serine + Hydrogen sulfide -> Acetate + L-cysteine + H+ | cytosol | 2.5.1.47 | ERR2221329.contigs.RAST.CDS.1066 | -
cysteine synthase (Thiosulfate) | O-Acetyl-L-serine + Reduced thioredoxin + thiosulfate(2-) <-> Acetate + L-cysteine + H+ + Sulfite + Oxidized thioredoxin | cytosol | 2.5.1.47 | ERR2221329.contigs.RAST.CDS.1066 | -
O-Acetyl-L-homoserine succinate-lyase (adding cysteine) | O-Acetyl-L-homoserine + L-cysteine -> Acetate + L-cystathionine + H+ | cytosol | 2.5.1.48 | ERR2221329.contigs.RAST.CDS.2832 | -
cystathionine b-lyase | L-cystathionine + H2O -> L-homocysteine + Ammonium + Pyruvate | cytosol | 4.4.1.8 | ERR2221329.contigs.RAST.CDS.102 | -
Cystathionine Beta-Synthase | L-homocysteine + L-serine -> L-cystathionine + H2O | cytosol | 4.2.1.22 | ERR2221329.contigs.RAST.CDS.959 | -
L-methionine-S-oxide reductase, reversible | L-Methionine Sulfoxide + Reduced thioredoxin <-> H2O + L-methionine + Oxidized thioredoxin | cytosol | 1.8.4.13, 1.8.4.14 | ERR2221329.contigs.RAST.CDS.2741 or ERR2221329.contigs.RAST.CDS.1551 or ERR2221329.contigs.RAST.CDS.1992 | -
Methionine Adenosyltransferase | ATP + H2O + L-methionine -> S-Adenosyl-L-methionine + phosphate + Diphosphate | cytosol | 2.5.1.6 | ERR2221329.contigs.RAST.CDS.1630 | -
S-Adenosyl-L-methionine DNA cytosine-5--methyltransferase | S-Adenosyl-L-methionine + DNA cytosine -> S-Adenosyl-L-homocysteine + DNA 5-methylcytosine + H+ | cytosol | - | ERR2221329.contigs.RAST.CDS.957 | -
S-adenosylhomocysteine nucleosidase reversible | S-Adenosyl-L-homocysteine + H2O <-> Adenine + S-Ribosyl-L-homocysteine | cytosol | 3.2.2.9 | ERR2221329.contigs.RAST.CDS.1536 and ERR2221329.contigs.RAST.CDS.1536 | -
S-ribosylhomocysteine cleavage enzyme | S-Ribosyl-L-homocysteine -> 4,5-dihydroxy-2,3-pentanedione + L-homocysteine | cytosol | 4.4.1.21 | ERR2221329.contigs.RAST.CDS.956 | -
Serine acetyltransferase (EC 2.3.1.30) | Acetyl-CoA + L-serine -> O-Acetyl-L-serine + CoA | cytosol | 2.3.1.30 | ERR2221329.contigs.RAST.CDS.2759 or ERR2221329.contigs.RAST.CDS.2031 or ERR2221329.contigs.RAST.CDS.2030 | -
L-Serine Ammonia-Lyase Ec:4.3.1.17 | L-serine -> Ammonium + Pyruvate | cytosol | 4.3.1.17 | ERR2221329.contigs.RAST.CDS.1906 and ERR2221329.contigs.RAST.CDS.1905 | -